A KEGG organism pathway
Organism: Auritidibacter ignavus (Prokaryotes > Bacteria > Actinomycetota > Auritidibacter)
Derived from the reference map by orthology, which does not show that the pathway is active here.
Only part of this genome's gene assignments is listed here.

Reaction sequence 1 (genes listed for only part of it)
1. Palmitoyl-CoA => trans-Hexadec-2-enoyl-CoA. Palmitoyl-CoA + FAD <=> trans-Hexadec-2-enoyl-CoA + FADH2 (R01279, EC 1.3.3.6, 1.3.8.7, 1.3.8.8). Catalysed by acyl-CoA oxidase: QDX25_02820; acyl-CoA dehydrogenase: QDX25_08800; long-chain-acyl-CoA dehydrogenase: QDX25_09705.
2. trans-Hexadec-2-enoyl-CoA <=> (S)-3-Hydroxyhexadecanoyl-CoA. (S)-3-Hydroxyhexadecanoyl-CoA <=> trans-Hexadec-2-enoyl-CoA + H2O (R04738, EC 4.2.1.17). Catalysed by enoyl-CoA hydratase: QDX25_05400; 3-hydroxyacyl-CoA dehydrogenase / enoyl-CoA hydratase / 3-hydroxybutyryl-CoA epimerase: QDX25_08260.
3. (S)-3-Hydroxyhexadecanoyl-CoA <=> 3-Oxopalmitoyl-CoA. (S)-3-Hydroxyhexadecanoyl-CoA + NAD+ <=> 3-Oxopalmitoyl-CoA + NADH + H+ (R04737, EC 1.1.1.35). Catalysed by 3-hydroxyacyl-CoA dehydrogenase / enoyl-CoA hydratase / 3-hydroxybutyryl-CoA epimerase: QDX25_08260.
4. 3-Oxopalmitoyl-CoA <=> Tetradecanoyl-CoA + Acetyl-CoA. Reaction R03991.
5. Tetradecanoyl-CoA => trans-Tetradec-2-enoyl-CoA. Tetradecanoyl-CoA + FAD <=> trans-Tetradec-2-enoyl-CoA + FADH2 (R03990, EC 1.3.3.6, 1.3.8.7, 1.3.8.8). Catalysed by acyl-CoA oxidase: QDX25_02820; acyl-CoA dehydrogenase: QDX25_08800; long-chain-acyl-CoA dehydrogenase: QDX25_09705.
6. trans-Tetradec-2-enoyl-CoA <=> (S)-3-Hydroxytetradecanoyl-CoA. (S)-3-Hydroxytetradecanoyl-CoA <=> trans-Tetradec-2-enoyl-CoA + H2O (R04740, EC 4.2.1.17). Catalysed by enoyl-CoA hydratase: QDX25_05400; 3-hydroxyacyl-CoA dehydrogenase / enoyl-CoA hydratase / 3-hydroxybutyryl-CoA epimerase: QDX25_08260.
7. (S)-3-Hydroxytetradecanoyl-CoA <=> 3-Oxotetradecanoyl-CoA. (S)-3-Hydroxytetradecanoyl-CoA + NAD+ <=> 3-Oxotetradecanoyl-CoA + NADH (R04739, EC 1.1.1.35). Catalysed by 3-hydroxyacyl-CoA dehydrogenase / enoyl-CoA hydratase / 3-hydroxybutyryl-CoA epimerase: QDX25_08260.
8. 3-Oxotetradecanoyl-CoA <=> Lauroyl-CoA + Acetyl-CoA. Reaction R03858.
9. Lauroyl-CoA => 2-trans-Dodecenoyl-CoA. Lauroyl-CoA + FAD <=> 2-trans-Dodecenoyl-CoA + FADH2 (R03857, EC 1.3.3.6, 1.3.8.7, 1.3.8.8). Catalysed by acyl-CoA oxidase: QDX25_02820; acyl-CoA dehydrogenase: QDX25_08800; long-chain-acyl-CoA dehydrogenase: QDX25_09705.
10. 2-trans-Dodecenoyl-CoA <=> (S)-3-Hydroxydodecanoyl-CoA. (S)-3-Hydroxydodecanoyl-CoA <=> 2-trans-Dodecenoyl-CoA + H2O (R04170, EC 4.2.1.17). Catalysed by enoyl-CoA hydratase: QDX25_05400; 3-hydroxyacyl-CoA dehydrogenase / enoyl-CoA hydratase / 3-hydroxybutyryl-CoA epimerase: QDX25_08260.
11. (S)-3-Hydroxydodecanoyl-CoA <=> 3-Oxododecanoyl-CoA. (S)-3-Hydroxydodecanoyl-CoA + NAD+ <=> 3-Oxododecanoyl-CoA + NADH + H+ (R04741, EC 1.1.1.35). Catalysed by 3-hydroxyacyl-CoA dehydrogenase / enoyl-CoA hydratase / 3-hydroxybutyryl-CoA epimerase: QDX25_08260.
12. 3-Oxododecanoyl-CoA <=> Decanoyl-CoA + Acetyl-CoA. Reaction R04742.
13. Decanoyl-CoA => trans-Dec-2-enoyl-CoA. Decanoyl-CoA + FAD <=> trans-Dec-2-enoyl-CoA + FADH2 (R04754, EC 1.3.3.6, 1.3.8.7, 1.3.8.8). Catalysed by acyl-CoA oxidase: QDX25_02820; acyl-CoA dehydrogenase: QDX25_08800; long-chain-acyl-CoA dehydrogenase: QDX25_09705.
14. trans-Dec-2-enoyl-CoA <=> (S)-Hydroxydecanoyl-CoA. (S)-Hydroxydecanoyl-CoA <=> trans-Dec-2-enoyl-CoA + H2O (R04744, EC 4.2.1.17). Catalysed by enoyl-CoA hydratase: QDX25_05400; 3-hydroxyacyl-CoA dehydrogenase / enoyl-CoA hydratase / 3-hydroxybutyryl-CoA epimerase: QDX25_08260.
15. (S)-Hydroxydecanoyl-CoA <=> 3-Oxodecanoyl-CoA. Reaction R04743.
16. 3-Oxodecanoyl-CoA <=> Octanoyl-CoA + Acetyl-CoA. Reaction R03778.
17. Octanoyl-CoA => trans-Oct-2-enoyl-CoA. Octanoyl-CoA + FAD <=> trans-Oct-2-enoyl-CoA + FADH2 (R03777, EC 1.3.3.6, 1.3.8.7, 1.3.8.8). Catalysed by acyl-CoA oxidase: QDX25_02820; acyl-CoA dehydrogenase: QDX25_08800; long-chain-acyl-CoA dehydrogenase: QDX25_09705.
18. trans-Oct-2-enoyl-CoA <=> (S)-3-Hydroxyoctanoyl-CoA. (S)-3-Hydroxyoctanoyl-CoA <=> trans-Oct-2-enoyl-CoA + H2O (R04746, EC 4.2.1.17). Catalysed by enoyl-CoA hydratase: QDX25_05400; 3-hydroxyacyl-CoA dehydrogenase / enoyl-CoA hydratase / 3-hydroxybutyryl-CoA epimerase: QDX25_08260.
19. (S)-3-Hydroxyoctanoyl-CoA <=> 3-Oxooctanoyl-CoA. (S)-3-Hydroxyoctanoyl-CoA + NAD+ <=> 3-Oxooctanoyl-CoA + NADH + H+ (R04745, EC 1.1.1.35). Catalysed by 3-hydroxyacyl-CoA dehydrogenase / enoyl-CoA hydratase / 3-hydroxybutyryl-CoA epimerase: QDX25_08260.
20. 3-Oxooctanoyl-CoA <=> Hexanoyl-CoA + Acetyl-CoA. Reaction R04747.
21. Hexanoyl-CoA => trans-Hex-2-enoyl-CoA. Hexanoyl-CoA + FAD <=> trans-Hex-2-enoyl-CoA + FADH2 (R04751, EC 1.3.3.6, 1.3.8.7, 1.3.8.8). Catalysed by acyl-CoA oxidase: QDX25_02820; acyl-CoA dehydrogenase: QDX25_08800; long-chain-acyl-CoA dehydrogenase: QDX25_09705.
22. trans-Hex-2-enoyl-CoA <=> (S)-Hydroxyhexanoyl-CoA. (S)-Hydroxyhexanoyl-CoA <=> trans-Hex-2-enoyl-CoA + H2O (R04749, EC 4.2.1.17). Catalysed by enoyl-CoA hydratase: QDX25_05400; 3-hydroxyacyl-CoA dehydrogenase / enoyl-CoA hydratase / 3-hydroxybutyryl-CoA epimerase: QDX25_08260.
23. (S)-Hydroxyhexanoyl-CoA <=> 3-Oxohexanoyl-CoA. (S)-Hydroxyhexanoyl-CoA + NAD+ <=> 3-Oxohexanoyl-CoA + NADH + H+ (R04748, EC 1.1.1.35). Catalysed by 3-hydroxyacyl-CoA dehydrogenase / enoyl-CoA hydratase / 3-hydroxybutyryl-CoA epimerase: QDX25_08260.
24. 3-Oxohexanoyl-CoA <=> Butanoyl-CoA + Acetyl-CoA. Acetyl-CoA + Butanoyl-CoA <=> CoA + 3-Oxohexanoyl-CoA (R01177, EC 2.3.1.9). Catalysed by acetyl-CoA C-acetyltransferase: QDX25_02830, QDX25_04460, QDX25_08265, QDX25_08785.
25. Butanoyl-CoA => Crotonoyl-CoA. Butanoyl-CoA + FAD <=> FADH2 + Crotonoyl-CoA (R01175, EC 1.3.3.6, 1.3.8.7). Catalysed by acyl-CoA oxidase: QDX25_02820; acyl-CoA dehydrogenase: QDX25_08800.
26. Crotonoyl-CoA <=> (S)-3-Hydroxybutanoyl-CoA. (S)-3-Hydroxybutanoyl-CoA <=> Crotonoyl-CoA + H2O (R03026, EC 4.2.1.17). Catalysed by enoyl-CoA hydratase: QDX25_05400; 3-hydroxyacyl-CoA dehydrogenase / enoyl-CoA hydratase / 3-hydroxybutyryl-CoA epimerase: QDX25_08260.
27. (S)-3-Hydroxybutanoyl-CoA <=> Acetoacetyl-CoA. (S)-3-Hydroxybutanoyl-CoA + NAD+ <=> Acetoacetyl-CoA + NADH + H+ (R01975, EC 1.1.1.35). Catalysed by 3-hydroxyacyl-CoA dehydrogenase / enoyl-CoA hydratase / 3-hydroxybutyryl-CoA epimerase: QDX25_08260.
28. Acetoacetyl-CoA <=> Acetyl-CoA. 2 Acetyl-CoA <=> CoA + Acetoacetyl-CoA (R00238, EC 2.3.1.9). Catalysed by acetyl-CoA C-acetyltransferase: QDX25_02830, QDX25_04460, QDX25_08265, QDX25_08785.

Further reactions
- Hexadecanoic acid <=> Palmitoyl-CoA. ATP + Hexadecanoic acid + CoA <=> AMP + Palmitoyl-CoA + Diphosphate (R01280, EC 6.2.1.3). Catalysed by long-chain-fatty-acid---CoA ligase: QDX25_04220, QDX25_06045, QDX25_07865, QDX25_08820, QDX25_10130.
- (S)-3-Hydroxybutanoyl-CoA <=> (R)-3-Hydroxybutanoyl-CoA (R03276, EC 5.1.2.3). Catalysed by 3-hydroxyacyl-CoA dehydrogenase / enoyl-CoA hydratase / 3-hydroxybutyryl-CoA epimerase: QDX25_08260.
- Glutaryl-CoA => Crotonoyl-CoA. Glutaryl-CoA + FAD <=> FADH2 + Crotonoyl-CoA + CO2 (R02487, EC 1.3.8.6). Catalysed by glutaryl-CoA dehydrogenase: QDX25_05390, QDX25_09750, QDX25_10190, QDX25_10850.
- Primary alcohol <=> Aldehyde. Primary alcohol + NAD+ <=> Aldehyde + NADH + H+ (R00623, EC 1.1.1.1). Catalysed by alcohol dehydrogenase, propanol-preferring: adhP (QDX25_09785).
- Aldehyde <=> Fatty acid. Aldehyde + NAD+ + H2O <=> Fatty acid + NADH + H+ (R00631, EC 1.2.1.3). Catalysed by aldehyde dehydrogenase (NAD+): QDX25_08745.

The pathway described above: Fatty acid degradation - Auritidibacter ignavus
KEGG pathway aig00071
Class: Metabolism > Lipid metabolism

Modules complete in this genome
- beta-Oxidation, acyl-CoA synthesis (M00086)
- beta-Oxidation (M00087)
